Organism: Saccharomyces cerevisiae S288C
Source: YeastCyc 27.5
This pathway was predicted computationally in this organism.

Reactions in order:
1. CO2 + H2O + urea + ATP => 2 H+ + ADP + phosphate + urea-1-carboxylate (EC 6.3.4.6)
   enzyme: urea carboxylase, encoded by DUR1,2 (YBR208C); cofactors: biotin; activated by Mg2+ (allosteric); evidence: experimental, PMID 5495729
2. urea-1-carboxylate + H2O => 2 carbamate + H+
   enzyme: bifunctional urea carboxylase/allophanate hydrolase, encoded by DUR1,2 (YBR208C)
3. carbamate + 2 H+ => ammonium + CO2 (EC 4.2.1.104; spontaneous)
   part of the overall reaction 3 H+ + H2O + urea-1-carboxylate => 2 ammonium + 2 CO2
   enzyme: allophanate hydrolase, encoded by DUR1,2 (YBR208C); activated by Mg2+ (allosteric); evidence: experimental, PMID 5495729
4. (S)-(+)-allantoin + H2O => H+ + allantoate (EC 3.5.2.5)
   enzyme: allantoinase, encoded by DAL1 (YIR027C); evidence: experimental, PMID 1803816
5. H2O + allantoate => (S)-ureidoglycolate + urea (EC 3.5.3.4)
   enzyme: allantoicase, encoded by DAL2 (YIR029W); activated by urea-1-carboxylate; evidence: experimental, PMID 385448, 15020593
6. (S)-ureidoglycolate => urea + glyoxylate (EC 4.3.2.3)
   enzyme: ureidoglycolate urea-lyase, encoded by DAL3 (YIR032C); evidence: experimental, PMID 3915539, 5965980. Note: The enzymatic activity was described in the original literature as "ureidoglycolate hydrolase". However, the correct name for this activity is "ureidoglycolate urea-lyase", as the hydrolase produces ammonia, while the yeast enzyme produces urea [PMID 5965980].

Genes (4): DUR12, DAL1, DAL2, DAL3

Pathway name: superpathway of allantoin degradation in yeast

Identifier: ALLANTOINDEG-PWY
Synonyms: ureide degradation
Pathway class: Allantoin Degradation
Sub-pathways: urea degradation I; allantoin degradation to glyoxylate I
Evidence: computational
